Tyrosine metabolism in Bifidobacterium reuteri DSM 23975
Subsystem of EMBL GEMs Bifidobacterium reuteri DSM 23975, a genome-scale metabolic model of Bifidobacterium reuteri DSM 23975. It holds 5 reactions and 2 genes.
The model file names no subsystems; reactions are grouped by the subsystem or pathway that their identifiers have in BiGG, VMH, KEGG or MetaCyc, so a group may be only a fragment of its pathway.

1. 4 carboxy 2 hydroxymuconate 6 semialdehyde dehydrogenase (4C2HM6SADH), EC 1.2.1.60
   H2O + Nicotinamide adenine dinucleotide + 2-Hydroxy-5-carboxymethylmuconate-Semialdehyde => 2 H+ + Nicotinamide adenine dinucleotide - reduced + 5-Carboxymethyl-2-hydroxymuconate  (cytosol)

2. 5 carboxymethyl 2 hydroxymuconate delta isomerase (5CM2HMUDI), EC 5.3.3.10
   5-Carboxymethyl-2-hydroxymuconate => 5-Carboxy-2-oxohept-3-enedioate  (cytosol)

3. 5 carboxy 2 oxohept 3 enedioate decarboxylation (5C2O3EDDC)
   H+ + 5-Carboxy-2-oxohept-3-enedioate => CO2 + 2-Hydroxyhepta-2-4-dienedioate  (cytosol)

4. 2-hydroxyhepta-2,4-diene-1,7-dioate isomerase (HHDDI)
   2-Hydroxyhepta-2-4-dienedioate <=> 2-Oxohept-3-ene-1,7-dioate  (cytosol)
   Genes: WP_044089855.1

5. 2-oxo-hept-3-ene-1,7-dioate hydratase (OHEDH), EC 4.2.1.-
   H2O + 2-Oxohept-3-ene-1,7-dioate => 2,4-Dihydroxyhept-2-enedioate  (cytosol)
   Genes: WP_044095801.1